Osmoregulated periplasmic glucan (OPG) biosynthesis in Vreelandella glaciei

Class: Glycan metabolism. Proteins placed by automatic annotation (unreviewed entries).

Other members. Genes: HZS80_03785 (A0A7Z0LQP2), mdoH (HZS80_18505, A0A7Z0LW41), HZS80_18510 (A0A7Z0LWE4)
